Organism: Yersinia pestis CO92
Source: YPES214092Cyc 21.5 (computationally predicted pathway/genome database)

Reactions in order:
1. pyruvate + coenzyme A => formate + acetyl-CoA (EC 2.3.1.54)
   enzyme: formate acetyltransferase 1, encoded by pfl (YPO1383)
2. acetyl-CoA + NADH + H+ <=> acetaldehyde + coenzyme A + NAD+ (EC 1.2.1.10)
   enzyme: aldehyde dehydrogenase, encoded by YPO1290, YPO2577
3. acetaldehyde + NADH + H+ <=> ethanol + NAD+ (EC 1.1.1.1)
   enzyme: alcohol dehydrogenase, encoded by YPO1502
   enzyme: bifunctional acetaldehyde-CoA/alcohol dehydrogenase, encoded by adhE (YPO2180)

Genes (5): pflB, YPO_RS07435, YPO_RS13845, YPO_RS08490, adhE

This is the pathway pyruvate fermentation to ethanol I

Identifier: PWY-5480
Pathway class: Pyruvate Fermentation to Ehanol
Linked pathways: pyruvate -> glycolysis I (from glucose-6P)
Evidence: computational
